Biotin biosynthesis in Leuconostoc litchii

Class: Cofactor biosynthesis. Proteins placed by automatic annotation (unreviewed entries).

Sub-pathway: 7,8-diaminononanoate from 8-amino-7-oxononanoate (SAM route)
Step 1 of 1: adenosylmethionine--8-amino-7-oxononanoate transaminase (EC 2.6.1.62). Genes: bioA (ESZ47_05540, A0A6P2CNZ5)
  (8S)-8-amino-7-oxononanoate + S-adenosyl-L-methionine = S-adenosyl-4-methylsulfanyl-2-oxobutanoate + (7R,8S)-7,8-diammoniononanoate [RHEA:16861]

Sub-pathway: biotin from 7,8-diaminononanoate
Step 1 of 2: dethiobiotin synthase (EC 6.3.3.3). Genes: bioD (ESZ47_05535, A0A6P2CNF8)
  (7R,8S)-7,8-diammoniononanoate + CO2 + ATP = (4R,5S)-dethiobiotin + ADP + phosphate + 3 H(+) [RHEA:15805]
  (7R,8S)-8-amino-7-(carboxyamino)nonanoate + ATP = (4R,5S)-dethiobiotin + ADP + phosphate + H(+) [RHEA:63684]
